Valine, leucine and isoleucine biosynthesis - Dactylosporangium roseum
KEGG pathway dros00290
Organism: Dactylosporangium roseum (Prokaryotes > Bacteria > Actinomycetota > Dactylosporangium)
The steps and any description are KEGG's general ones. This genome's genes are matched to them by orthology.
Only part of this genome's gene assignments is listed here.
Class: Metabolism > Amino acid metabolism

Valine/isoleucine biosynthesis, pyruvate => valine / 2-oxobutanoate => isoleucine (module M00019, complete in this genome)
Step 1: Pyruvate => (S)-2-Acetolactate. (S)-2-Acetolactate + CO2 <=> 2 Pyruvate (R00226, EC 2.2.1.6). Catalysed by acetolactate synthase I/III small subunit: ilvN (Drose_07670).
Step 2: (S)-2-Acetolactate <=> 3-Hydroxy-3-methyl-2-oxobutanoic acid (R05071, EC 1.1.1.86). Catalysed by ketol-acid reductoisomerase: ilvC (Drose_07675).
Step 3: 3-Hydroxy-3-methyl-2-oxobutanoic acid <=> (R)-2,3-Dihydroxy-3-methylbutanoate. (R)-2,3-Dihydroxy-3-methylbutanoate + NADP+ <=> 3-Hydroxy-3-methyl-2-oxobutanoic acid + NADPH + H+ (R04440, EC 1.1.1.86). Catalysed by ketol-acid reductoisomerase: ilvC.
* Alternative to steps 2-3: (S)-2-Acetolactate => (R)-2,3-Dihydroxy-3-methylbutanoate. (R)-2,3-Dihydroxy-3-methylbutanoate + NADP+ <=> (S)-2-Acetolactate + NADPH + H+ (R04439, EC 1.1.1.86). Catalysed by ketol-acid reductoisomerase: ilvC.
Step 4: (R)-2,3-Dihydroxy-3-methylbutanoate => 3-Methyl-2-oxobutanoic acid. (R)-2,3-Dihydroxy-3-methylbutanoate <=> 3-Methyl-2-oxobutanoic acid + H2O (R04441, EC 4.2.1.9). Catalysed by dihydroxy-acid dehydratase: ilvD (Drose_07660).
Step 5: 3-Methyl-2-oxobutanoic acid => L-Valine. L-Valine + 2-Oxoglutarate <=> 3-Methyl-2-oxobutanoic acid + L-Glutamate (R01214, EC 2.6.1.42). Catalysed by branched-chain amino acid aminotransferase: Drose_07695, Drose_35315.
Step 6: New starting compound: 2-Oxobutanoate => (S)-2-Aceto-2-hydroxybutanoate. Pyruvate + 2-Oxobutanoate <=> (S)-2-Aceto-2-hydroxybutanoate + CO2 (R08648, EC 2.2.1.6). Catalysed by acetolactate synthase I/III small subunit: ilvN.
Step 7: (S)-2-Aceto-2-hydroxybutanoate <=> (R)-3-Hydroxy-3-methyl-2-oxopentanoate (R05069, EC 1.1.1.86). Catalysed by ketol-acid reductoisomerase: ilvC.
Step 8: (R)-3-Hydroxy-3-methyl-2-oxopentanoate <=> (R)-2,3-Dihydroxy-3-methylpentanoate. (R)-2,3-Dihydroxy-3-methylpentanoate + NADP+ <=> (R)-3-Hydroxy-3-methyl-2-oxopentanoate + NADPH + H+ (R05068, EC 1.1.1.86). Catalysed by ketol-acid reductoisomerase: ilvC.
Step 9: (R)-2,3-Dihydroxy-3-methylpentanoate => (S)-3-Methyl-2-oxopentanoic acid. (R)-2,3-Dihydroxy-3-methylpentanoate <=> (S)-3-Methyl-2-oxopentanoic acid + H2O (R05070, EC 4.2.1.9). Catalysed by dihydroxy-acid dehydratase: ilvD.
Step 10: (S)-3-Methyl-2-oxopentanoic acid => L-Isoleucine. L-Isoleucine + 2-Oxoglutarate <=> (S)-3-Methyl-2-oxopentanoic acid + L-Glutamate (R02199, EC 2.6.1.42). Catalysed by branched-chain amino acid aminotransferase: Drose_07695, Drose_35315.

Leucine biosynthesis, 2-oxoisovalerate => 2-oxoisocaproate (module M00432, complete in this genome)
Step 1: 3-Methyl-2-oxobutanoic acid + Acetyl-CoA => alpha-Isopropylmalate. alpha-Isopropylmalate + CoA <=> Acetyl-CoA + 3-Methyl-2-oxobutanoic acid + H2O (R01213, EC 2.3.3.13). Catalysed by 2-isopropylmalate synthase: cimA (Drose_07710), leuA (Drose_35570).
Step 2: alpha-Isopropylmalate <=> (2R,3S)-3-Isopropylmalate. alpha-Isopropylmalate <=> 2-Isopropylmaleate + H2O (R03968, EC 4.2.1.33). Catalysed by 3-isopropylmalate/(R)-2-methylmalate dehydratase large subunit: leuC (Drose_07805); 3-isopropylmalate/(R)-2-methylmalate dehydratase small subunit: leuD (Drose_07810). Then: (2R,3S)-3-Isopropylmalate <=> 2-Isopropylmaleate + H2O (R04001, EC 4.2.1.33). Catalysed by 3-isopropylmalate/(R)-2-methylmalate dehydratase large subunit: leuC; 3-isopropylmalate/(R)-2-methylmalate dehydratase small subunit: leuD.
Step 3: (2R,3S)-3-Isopropylmalate => 4-Methyl-2-oxopentanoate. Reaction R04426 then R01652.

Further reactions
* L-Threonine => 2-Oxobutanoate. L-Threonine <=> 2-Oxobutanoate + Ammonia (R00996, EC 4.3.1.19). Catalysed by threonine dehydratase: Drose_10415.
* (R)-2-Methylmalate => 2-Methylmaleate. (R)-2-Methylmalate <=> 2-Methylmaleate + H2O (R03896, EC 4.2.1.35). Catalysed by 3-isopropylmalate/(R)-2-methylmalate dehydratase large subunit: leuC; 3-isopropylmalate/(R)-2-methylmalate dehydratase small subunit: leuD.
* 2-Methylmaleate => D-erythro-3-Methylmalate. 2-Methylmaleate + H2O <=> D-erythro-3-Methylmalate (R03898, EC 4.2.1.35). Catalysed by 3-isopropylmalate/(R)-2-methylmalate dehydratase large subunit: leuC; 3-isopropylmalate/(R)-2-methylmalate dehydratase small subunit: leuD.
* L-Leucine <=> 4-Methyl-2-oxopentanoate. L-Leucine + 2-Oxoglutarate <=> 4-Methyl-2-oxopentanoate + L-Glutamate (R01090, EC 2.6.1.42). Catalysed by branched-chain amino acid aminotransferase: Drose_07695, Drose_35315.

Modules complete in this genome
* Valine/isoleucine biosynthesis, pyruvate => valine / 2-oxobutanoate => isoleucine (M00019)
* Isoleucine biosynthesis, threonine => 2-oxobutanoate => isoleucine (M00570)
* Leucine biosynthesis, 2-oxoisovalerate => 2-oxoisocaproate (M00432)
